Receptor: LOX3
Organism: Arabidopsis thaliana
Protein name: Lipoxygenase 3, chloroplastic

Ligands in cell-cell communication lists:
1. ALPHA DOX2: listed by PlantPhoneDB; from orthologs
2. DOX1 (Alpha-dioxygenase 1): listed by PlantPhoneDB; from orthologs